GDP-alpha-D-mannose biosynthesis in Aspergillus rambellii

Class: Nucleotide-sugar biosynthesis. Proteins placed by automatic annotation (unreviewed entries).

Sub-pathway: alpha-D-mannose 1-phosphate from D-fructose 6-phosphate
Step 1 of 2: mannose-6-phosphate isomerase (EC 5.3.1.8). Genes: ARAM_003241 (A0A0F8WXH3)
  D-mannose 6-phosphate = D-fructose 6-phosphate [RHEA:12356]
Step 2 of 2: phosphomannomutase (EC 5.4.2.8). Genes: ARAM_006360 (A0A0F8V725)
  alpha-D-mannose 1-phosphate = D-mannose 6-phosphate [RHEA:11140]

Sub-pathway: GDP-alpha-D-mannose from alpha-D-mannose 1-phosphate (GTP route)
Step 1 of 1: mannose-1-phosphate guanylyltransferase (EC 2.7.7.13). Genes: ARAM_004472 (A0A0F8XA51)
  alpha-D-mannose 1-phosphate + GTP + H(+) = GDP-alpha-D-mannose + diphosphate [RHEA:15229]
